Organism: Hymenobacter gummosus. Proteins placed by automatic annotation (unreviewed entries).

Sub-pathway: L-proline from L-glutamate 5-semialdehyde
Step 1 of 1: pyrroline-5-carboxylate reductase (EC 1.5.1.2). Genes: proC (EJV47_21420, A0A431TXF9)
  L-proline + NAD(+) = (S)-1-pyrroline-5-carboxylate + NADH + 2 H(+) [RHEA:14105]
  L-proline + NADP(+) = (S)-1-pyrroline-5-carboxylate + NADPH + 2 H(+) [RHEA:14109]

Not placed at a step:
Other members. Genes: rocD (EJV47_19715, A0A3S0JBZ2)

Pathway: L-proline biosynthesis (amino-acid biosynthesis) in Hymenobacter gummosus.
